Pathway: Two-component system - Caldicellulosiruptor saccharolyticus
KEGG pathway csc02020
Organism: Caldicellulosiruptor saccharolyticus (Prokaryotes > Bacteria > other Bacillota > Caldicellulosiruptor)
Genes are placed on KEGG's reference pathway by orthology. The organism may not use every step.
Class: Environmental Information Processing > Signal transduction

## Interactions and regulation (reference wiring, genes placed by orthology)
- Key: -> activation, -| inhibition, => induced expression, =| repressed expression, --- binding, -+- dissociation, ..> indirect effect, -/- lost interaction, ... state change.
- Orthophosphate is linked to Csac_2033 [phoR] (relation type not given)
- Csac_2033 [phoR] -> Csac_2034 [phoB1]/Csac_0418 [phoB1] (phosphorylation)
- Csac_2034 [phoB1]/Csac_0418 [phoB1] => Csac_2767 [ALP]
- Csac_2558 [vicK] -> Csac_2559 [vicR] (phosphorylation)
- Bacitracin is linked to the complex of Csac_0506 [braE] + Csac_0507 [braD] (relation type not given)
- the complex of Csac_1281 [cheA]/Csac_0809 [cheA]/Csac_0814 [cheA] + Csac_0415 [mcp] group (Csac_0415 [mcp], Csac_0819 [mcp], Csac_0811 [mcp], Csac_2452 [mcp]) + Csac_1282 [cheW] group (Csac_1282 [cheW], Csac_0808 [cheW], Csac_0812 [cheW], Csac_1327 [cheW]) -> Csac_1271 [cheY] group (Csac_1271 [cheY], Csac_0817 [cheY], Csac_0820 [cheY], Csac_2423 [cheY]); Csac_0179 [cheB]/Csac_0949 [cheB]/Csac_0813 [cheB] (phosphorylation)
- Csac_0179 [cheB]/Csac_0949 [cheB]/Csac_0813 [cheB] -| Csac_0415 [mcp] group (demethylation)
- Csac_0816 [cheR]/Csac_0981 [cheR] -> Csac_0415 [mcp] group (methylation)
- Csac_0125 [yesM] group (Csac_0125 [yesM], Csac_2517 [yesM], Csac_0300 [yesM], Csac_1103 [yesM], Csac_2691 [yesM], Csac_0683 [yesM], Csac_1355 [yesM], Csac_2508 [yesM], Csac_2546 [yesM], Csac_2551 [yesM], Csac_2533 [yesM]) -> Csac_1356 [yesN] group (Csac_1356 [yesN], Csac_0301 [yesN], Csac_0124 [yesN], Csac_2690 [yesN], Csac_0684 [yesN], Csac_2545 [yesN], Csac_2550 [yesN], Csac_2532 [yesN], Csac_2509 [yesN], Csac_2518 [yesN]) (phosphorylation)
- Csac_1662 [flgM] -| Csac_1285 [fliA]
- Csac_0506 [braE] -> Csac_0508 [braS]
- Csac_0508 [braS] -> Csac_0509 [braR] (phosphorylation)
- Csac_0509 [braR] => Csac_0507 [braD]; Csac_0506 [braE]

## Genes
- Csac_2033: integral membrane sensor signal transduction histidine kinase [K07636; EC 2.7.13.3]
- Csac_2034: two component transcriptional regulator, winged helix family [K07658]
- Csac_0418: two component transcriptional regulator, winged helix family [K07658]
- Csac_2767: Alkaline phosphatase [K01077; EC 3.1.3.1]
- Csac_2766: phosphate binding protein [K02040]
- Csac_1610: phosphate binding protein [K02040]
- Csac_2001: 2-alkenal reductase [K04771; EC 3.4.21.107]
- Csac_2307: 2-alkenal reductase [K04771; EC 3.4.21.107]
- Csac_1680: flagellin domain protein [K02406]
- Csac_1285: RNA polymerase, sigma 28 subunit, FliA/WhiG [K02405]
- Csac_1524: MotA/TolQ/ExbB proton channel [K02556]
- Csac_2558: multi-sensor signal transduction histidine kinase [K07652; EC 2.7.13.3]
- Csac_2559: two component transcriptional regulator, winged helix family [K07668]
- Csac_0001: chromosomal replication initiator protein DnaA [K02313]
- Csac_0506: protein of unknown function DUF214 [K19084]
- Csac_0507: ABC transporter related protein [K19083]
- Csac_0508: integral membrane sensor signal transduction histidine kinase [K19081; EC 2.7.13.3]
- Csac_0509: two component transcriptional regulator, winged helix family [K19082]
- Csac_1900: response regulator receiver protein [K07699]
- Csac_2059: Malate dehydrogenase (oxaloacetate-decarboxylating) [K00027; EC 1.1.1.38]
- Csac_2502: ABC transporter related protein [K09697; EC 7.2.2.4]
- Csac_2503: ABC-type Na+ efflux pump permease component-like protein [K09696]
- Csac_1671: carbon storage regulator, CsrA [K03563]
- Csac_2636: type II secretion system protein E [K02283; EC 7.4.2.8]
- Csac_1428: type II secretion system protein E [K02283; EC 7.4.2.8]
- Csac_1429: type II secretion system protein [K12510]
- Csac_1430: type II secretion system protein [K12511]
- Csac_2476: nitrogen regulatory protein P-II [K04751]
- Csac_1345: nitrogen regulatory protein P-II [K04751]
- Csac_1211: glutamine synthetase, type I [K01915; EC 6.3.1.2]
- Csac_1063: hypothetical protein [K02650]
- Csac_1064: hypothetical protein [K02650]
- Csac_1330: response regulator receiver protein [K19641]
- Csac_0816: Protein-glutamate O-methyltransferase [K00575; EC 2.1.1.80]
- Csac_0981: Protein-glutamate O-methyltransferase [K00575; EC 2.1.1.80]
- Csac_0415: methyl-accepting chemotaxis sensory transducer [K03406]
- Csac_0819: methyl-accepting chemotaxis sensory transducer [K03406]
- Csac_0811: methyl-accepting chemotaxis sensory transducer [K03406]
- Csac_2452: methyl-accepting chemotaxis sensory transducer [K03406]
- Csac_1282: putative CheW protein [K03408]
- Csac_0808: putative CheW protein [K03408]
- Csac_0812: putative CheW protein [K03408]
- Csac_1327: putative CheW protein [K03408]
- Csac_1281: CheA signal transduction histidine kinase [K03407; EC 2.7.13.3]
- Csac_0809: CheA signal transduction histidine kinase [K03407; EC 2.7.13.3]
- Csac_0814: putative CheA signal transduction histidine kinase [K03407; EC 2.7.13.3]
- Csac_1271: response regulator receiver protein [K03413]
- Csac_0817: response regulator receiver protein [K03413]
- Csac_0820: response regulator receiver protein [K03413]
- Csac_2423: response regulator receiver protein [K03413]
- Csac_0179: response regulator receiver modulated CheB methylesterase [K03412; EC 3.1.1.61, 3.5.1.44]
- Csac_0949: response regulator receiver modulated CheB methylesterase [K03412; EC 3.1.1.61, 3.5.1.44]
- Csac_0813: response regulator receiver modulated CheB methylesterase [K03412; EC 3.1.1.61, 3.5.1.44]
- Csac_0125: histidine kinase internal region [K07718; EC 2.7.13.3]
- Csac_2517: integral membrane sensor signal transduction histidine kinase [K07718; EC 2.7.13.3]
- Csac_0300: histidine kinase internal region [K07718; EC 2.7.13.3]
- Csac_1103: histidine kinase internal region [K07718; EC 2.7.13.3]
- Csac_2691: integral membrane sensor signal transduction histidine kinase [K07718; EC 2.7.13.3]
- Csac_0683: histidine kinase internal region [K07718; EC 2.7.13.3]
- Csac_1355: integral membrane sensor signal transduction histidine kinase [K07718; EC 2.7.13.3]
- Csac_2508: signal transduction histidine kinase, LytS [K07718; EC 2.7.13.3]
- Csac_2546: signal transduction histidine kinase, LytS [K07718; EC 2.7.13.3]
- Csac_2551: integral membrane sensor signal transduction histidine kinase [K07718; EC 2.7.13.3]
- Csac_2533: integral membrane sensor signal transduction histidine kinase [K07718; EC 2.7.13.3]
- Csac_1356: response regulator receiver protein [K07720]
- Csac_0301: response regulator receiver protein [K07720]
- Csac_0124: response regulator receiver protein [K07720]
- Csac_2690: response regulator receiver protein [K07720]
- Csac_0684: response regulator receiver protein [K07720]
- Csac_2545: response regulator receiver protein [K07720]
- Csac_2550: response regulator receiver protein [K07720]
- Csac_2532: response regulator receiver protein [K07720]
- Csac_2509: response regulator receiver protein [K07720]
- Csac_2518: response regulator receiver protein [K07720]
- Csac_1006: UDP-N-acetylglucosamine 2-epimerase [K01791; EC 5.1.3.14]
- Csac_0678: Cellulase [K01179; EC 3.2.1.4]
- Csac_1076: glycoside hydrolase, family 48 [K01179; EC 3.2.1.4]
- Csac_0137: glycoside hydrolase, family 5 [K01179; EC 3.2.1.4]
- Csac_1078: Cellulose 1,4-beta-cellobiosidase [K01179; EC 3.2.1.4]
- Csac_1662: anti-sigma-28 factor, FlgM [K02398]
